Pathway: Vitamin B6 metabolism - Neisseria weixii
KEGG pathway nwx00750
Organism: Neisseria weixii (Prokaryotes > Bacteria > Betaproteobacteria > Neisseria)
Derived from the reference map by orthology, which does not show that the pathway is active here.
Class: Metabolism > Metabolism of cofactors and vitamins

[Pyridoxal phosphate biosynthesis, erythrose-4P => pyridoxal-P (module M00124, partly present)]
1) D-Erythrose 4-phosphate <=> 4-Phospho-D-erythronate. Reaction R01825. No gene is listed for this step.
2) 4-Phospho-D-erythronate <=> 2-Oxo-3-hydroxy-4-phosphobutanoate. Reaction R04210. No gene is listed for this step.
3) 2-Oxo-3-hydroxy-4-phosphobutanoate <=> O-Phospho-4-hydroxy-L-threonine. O-Phospho-4-hydroxy-L-threonine + 2-Oxoglutarate <=> 2-Oxo-3-hydroxy-4-phosphobutanoate + L-Glutamate (R05085, EC 2.6.1.52). Catalysed by phosphoserine aminotransferase: CGZ65_09815.
4) O-Phospho-4-hydroxy-L-threonine => 2-Amino-3-oxo-4-phosphonooxybutyrate. O-Phospho-4-hydroxy-L-threonine + NAD+ <=> 2-Amino-3-oxo-4-phosphonooxybutyrate + NADH + H+ (R05681, EC 1.1.1.262). Catalysed by 4-hydroxythreonine-4-phosphate dehydrogenase: pdxA (CGZ65_00165).
5) 2-Amino-3-oxo-4-phosphonooxybutyrate => 3-Amino-2-oxopropyl phosphate. 2-Amino-3-oxo-4-phosphonooxybutyrate <=> 3-Amino-2-oxopropyl phosphate + CO2 (R07406, EC 1.1.1.262). Catalysed by 4-hydroxythreonine-4-phosphate dehydrogenase: pdxA.
6) 3-Amino-2-oxopropyl phosphate => Pyridoxine phosphate. 3-Amino-2-oxopropyl phosphate + 1-Deoxy-D-xylulose 5-phosphate <=> Pyridoxine phosphate + Orthophosphate + 2 H2O (R05838, EC 2.6.99.2). Catalysed by pyridoxine 5-phosphate synthase: CGZ65_09965.
7) Pyridoxine phosphate => Pyridoxal phosphate. Pyridoxine phosphate + Oxygen <=> Hydrogen peroxide + Pyridoxal phosphate (R00278, EC 1.4.3.5). Catalysed by pyridoxamine 5'-phosphate oxidase: pdxH (CGZ65_03895).

[Further reactions]
* Pyridoxine <=> Pyridoxal. Pyridoxine + Oxygen <=> Pyridoxal + Hydrogen peroxide (R01711, EC 1.4.3.5). Catalysed by pyridoxamine 5'-phosphate oxidase: pdxH.
* Pyridoxamine phosphate => Pyridoxal phosphate. Pyridoxamine phosphate + H2O + Oxygen <=> Pyridoxal phosphate + Ammonia + Hydrogen peroxide (R00277, EC 1.4.3.5). Catalysed by pyridoxamine 5'-phosphate oxidase: pdxH.
* Pyridoxamine <=> Pyridoxal. Pyridoxamine + H2O + Oxygen <=> Pyridoxal + Ammonia + Hydrogen peroxide (R01710, EC 1.4.3.5). Catalysed by pyridoxamine 5'-phosphate oxidase: pdxH.
